Tetrahydrofolate interconversion in Treponema porcinum

Class: One-carbon metabolism. Proteins placed by automatic annotation (unreviewed entries).

Member: glycine hydroxymethyltransferase (EC 2.1.2.1). Genes: glyA (SAMN02745149_00686, A0A1T4JPH3)
  (6R)-5,10-methylene-5,6,7,8-tetrahydrofolate + glycine + H2O = (6S)-5,6,7,8-tetrahydrofolate + L-serine [RHEA:15481]
Member: methylenetetrahydrofolate reductase (NADH) (EC 1.5.1.54); methylenetetrahydrofolate reductase [NAD(P)H] (EC 1.5.1.20). Genes: SAMN02745149_00243 (A0A1T4JHV6)
  (6S)-5-methyl-5,6,7,8-tetrahydrofolate + NAD(+) = (6R)-5,10-methylene-5,6,7,8-tetrahydrofolate + NADH + H(+) [RHEA:19821]
Member: formate--tetrahydrofolate ligase (EC 6.3.4.3). Genes: fhs (SAMN02745149_01420, A0A1T4L2F2)
  (6S)-5,6,7,8-tetrahydrofolate + formate + ATP = (6R)-10-formyltetrahydrofolate + ADP + phosphate [RHEA:20221]
Member: methylenetetrahydrofolate dehydrogenase (NADP(+)) (EC 1.5.1.5); methenyltetrahydrofolate cyclohydrolase (EC 3.5.4.9). Genes: folD (SAMN02745149_01511, A0A1T4L892)
  (6R)-5,10-methylene-5,6,7,8-tetrahydrofolate + NADP(+) = (6R)-5,10-methenyltetrahydrofolate + NADPH [RHEA:22812]
  (6R)-5,10-methenyltetrahydrofolate + H2O = (6R)-10-formyltetrahydrofolate + H(+) [RHEA:23700]
